A KEGG organism pathway
Organism: Ignatzschineria rhizosphaerae (Prokaryotes > Bacteria > other Gammaproteobacteria > Ignatzschineria)
Projected from a reference pathway through KEGG orthologs, so not all of it need apply to this organism.
Only part of this genome's gene assignments is listed here.

Reactions:
- L-Arginine <=> D-Arginine (R00567, EC 5.1.1.10). Catalysed by amino-acid racemase: MMG00_07065.
- L-Alanine <=> D-Alanine (R00401, EC 5.1.1.1). Catalysed by alanine racemase: alr (MMG00_09460).
- D-Alanine => D-Alanyl-D-alanine. ATP + 2 D-Alanine <=> ADP + Orthophosphate + D-Alanyl-D-alanine (R01150, EC 6.3.2.4). Catalysed by D-alanine-D-alanine ligase: MMG00_07725.
- L-Glutamine <=> D-Glutamine (R00579, EC 5.1.1.10). Catalysed by amino-acid racemase: MMG00_07065.
- D-Glutamate => UDP-N-acetylmuramoyl-L-alanyl-D-glutamate. ATP + UDP-N-acetylmuramoyl-L-alanine + D-Glutamate <=> ADP + Orthophosphate + UDP-N-acetylmuramoyl-L-alanyl-D-glutamate (R02783, EC 6.3.2.9). Catalysed by UDP-N-acetylmuramoylalanine--D-glutamate ligase: murD (MMG00_07745).
- L-Glutamate <=> D-Glutamate (R00260, EC 5.1.1.3). Catalysed by glutamate racemase: murI (MMG00_04400).
- L-Serine <=> D-Serine (R00589, EC 5.1.1.10). Catalysed by amino-acid racemase: MMG00_07065.
- L-Ornithine <=> D-Ornithine (R00672, EC 5.1.1.10). Catalysed by amino-acid racemase: MMG00_07065.
- D-Phenylalanine => Phenylpyruvate. D-Phenylalanine + H2O + Quinone <=> Phenylpyruvate + Ammonia + Hydroquinone (R01374, EC 1.4.5.1). Catalysed by D-amino-acid dehydrogenase: MMG00_10350, MMG00_13210.
- L-Cysteine <=> D-Cysteine (R00903, EC 5.1.1.10). Catalysed by amino-acid racemase: MMG00_07065.
- meso-2,6-Diaminoheptanedioate => L-Lysine. meso-2,6-Diaminoheptanedioate <=> L-Lysine + CO2 (R00451, EC 4.1.1.20). Catalysed by diaminopimelate decarboxylase: lysA (MMG00_11895).
- L-Lysine <=> D-Lysine (R00460, EC 5.1.1.10). Catalysed by amino-acid racemase: MMG00_07065.

This pathway is D-Amino acid metabolism - Ignatzschineria rhizosphaerae.
KEGG pathway ign00470
Class: Metabolism > Metabolism of other amino acids
